Pathway: Methane metabolism - Legionella antarctica
KEGG pathway lant00680
Organism: Legionella antarctica (Prokaryotes > Bacteria > other Gammaproteobacteria > Legionella)
Derived from the reference map by orthology, which does not show that the pathway is active here.
Only part of this genome's gene assignments is listed here.
Class: Metabolism > Energy metabolism

Methane is metabolized principally by methanotrophs and methanogens in the global carbon cycle. Methanotrophs consume methane as the only source of carbon, while methanogens produce methane as a metabolic byproduct. Methylotrophs, which are microorganisms that can obtain energy for growth by oxidizing one-carbon compounds, such as methanol and methane, are situated between methanotrophs and methanogens. Methanogens can obtain energy for growth by converting a limited number of substrates to methane under anaerobic conditions. Three types of methanogenic pathways are known: CO2 to methane, methanol to methane, and acetate to methane. Methanogens use 2-mercaptoethanesulfonate (CoM; coenzyme M) as the terminal methyl carrier in methanogenesis and have four enzymes for CoM biosynthesis. Coenzyme B-Coenzyme M heterodisulfide reductase (Hdr), requiring for the final reaction steps of methanogenic pathway, is divided into two types: cytoplasmic HdrABC in most methanogens and membrane-bound HdrED in Methanosarcina species. In methanotrophs and methyltrophs methane is oxidized to form formaldehyde, which is at the diverging point for further oxidation to CO2 for energy source and assimilation for biosynthesis. There are three pathways that convert formaldehyde to C2 or C3 compounds: serine pathway, ribulose monophosphate pathway, and xylulose monophosphate pathway. The first two pathways are found in prokaryotes and the third is found in yeast. As a special case of methylotrophs, various amines can be used as carbon sources in trimethylamine metabolism.

Serine biosynthesis, glycerate-3P => serine (module M00020, complete in this genome)
1) 3-Phospho-D-glycerate => 3-Phosphonooxypyruvate. 3-Phospho-D-glycerate + NAD+ <=> 3-Phosphonooxypyruvate + NADH + H+ (R01513, EC 1.1.1.95). Catalysed by D-3-phosphoglycerate dehydrogenase / 2-oxoglutarate reductase: TUM19329_33520.
2) 3-Phosphonooxypyruvate => O-Phospho-L-serine. O-Phospho-L-serine + 2-Oxoglutarate <=> 3-Phosphonooxypyruvate + L-Glutamate (R04173, EC 2.6.1.52). Catalysed by phosphoserine aminotransferase: serC (TUM19329_17250).
3) O-Phospho-L-serine => L-Serine. O-Phospho-L-serine + H2O <=> L-Serine + Orthophosphate (R00582, EC 3.1.3.3). Catalysed by phosphoserine phosphatase: TUM19329_33530.

Further reactions
- Glycine => L-Serine. 5,10-Methylenetetrahydrofolate + Glycine + H2O <=> Tetrahydrofolate + L-Serine (R00945, EC 2.1.2.1). Catalysed by glycine hydroxymethyltransferase: glyA (TUM19329_12220).
- 2-Phospho-D-glycerate <=> Phosphoenolpyruvate. 2-Phospho-D-glycerate <=> Phosphoenolpyruvate + H2O (R00658, EC 4.2.1.11). Catalysed by enolase 1/2/3: eno (TUM19329_27150).
- Oxaloacetate => (S)-Malate. (S)-Malate + NAD+ <=> Oxaloacetate + NADH + H+ (R00342, EC 1.1.1.37). Catalysed by malate dehydrogenase: mdh (TUM19329_07550).
- Acetate <=> Acetyl phosphate. ATP + Acetate <=> ADP + Acetyl phosphate (R00315, EC 2.7.2.1). Catalysed by acetate kinase: ackA2 (TUM19329_08800).
- Acetyl phosphate <=> Acetyl-CoA. Acetyl-CoA + Orthophosphate <=> CoA + Acetyl phosphate (R00230, EC 2.3.1.8). Catalysed by phosphate acetyltransferase: TUM19329_08810.
- Acetate <=> Acetyl-CoA. ATP + Acetate + CoA <=> AMP + Diphosphate + Acetyl-CoA (R00235, EC 6.2.1.1). Catalysed by acetyl-CoA synthetase: acsB (TUM19329_02410).
- (2R)-O-Phospho-3-sulfolactate => (2R)-3-Sulfolactate. (2R)-O-Phospho-3-sulfolactate + H2O <=> (2R)-3-Sulfolactate + Orthophosphate (R05789, EC 3.1.3.71). Catalysed by 2-phosphosulfolactate phosphatase: TUM19329_23110.
- (2R)-3-Sulfolactate => 3-Sulfopyruvate. (2R)-3-Sulfolactate + NAD+ <=> 3-Sulfopyruvate + NADH + H+ (R07136, EC 1.1.1.37). Catalysed by malate dehydrogenase: mdh.
- Glycerone phosphate <=> D-Fructose 1,6-bisphosphate. D-Fructose 1,6-bisphosphate <=> Glycerone phosphate + D-Glyceraldehyde 3-phosphate (R01068, EC 4.1.2.13). Catalysed by fructose-bisphosphate aldolase, class I: TUM19329_05120.
- D-Fructose 6-phosphate => D-Fructose 1,6-bisphosphate. ATP + D-Fructose 6-phosphate <=> ADP + D-Fructose 1,6-bisphosphate (R00756, EC 2.7.1.11). Catalysed by ATP-dependent phosphofructokinase / diphosphate-dependent phosphofructokinase: pfp (TUM19329_11410).
- L-Serine => 5,10-Methylenetetrahydromethanopterin. L-Serine + 5,6,7,8-Tetrahydromethanopterin <=> 5,10-Methylenetetrahydromethanopterin + Glycine + H2O (R09099, EC 2.1.2.1). Catalysed by glycine hydroxymethyltransferase: glyA.
- 2-Phospho-D-glycerate <=> 3-Phospho-D-glycerate (R01518, EC 5.4.2.12). Catalysed by 2,3-bisphosphoglycerate-independent phosphoglycerate mutase: gpmI (TUM19329_05350).
- Pyruvate => Phosphoenolpyruvate. ATP + Pyruvate + H2O <=> AMP + Phosphoenolpyruvate + Orthophosphate (R00199, EC 2.7.9.2). Catalysed by pyruvate, water dikinase: TUM19329_13650.
- S-(Hydroxymethyl)glutathione => S-Formylglutathione. S-(Hydroxymethyl)glutathione + NAD+ <=> S-Formylglutathione + NADH + H+ (R06983, EC 1.1.1.284). Catalysed by S-(hydroxymethyl)glutathione dehydrogenase / alcohol dehydrogenase: TUM19329_01430.
- S-Formylglutathione => Formate. S-Formylglutathione + H2O <=> Formate + Glutathione (R00527, EC 3.1.2.12). Catalysed by S-formylglutathione hydrolase: TUM19329_01420.

Modules complete in this genome
- Serine biosynthesis, glycerate-3P => serine (M00020)
